L-tyrosine biosynthesis in Actinacidiphila oryziradicis

Class: Amino-acid biosynthesis. Proteins placed by automatic annotation (unreviewed entries).

Sub-pathway: (4-hydroxyphenyl)pyruvate from prephenate (NAD(+) route)
Step 1 of 1: prephenate dehydrogenase (EC 1.3.1.12). Genes: FCI23_24610 (A0A4U0T7A2)
  prephenate + NAD(+) = 3-(4-hydroxyphenyl)pyruvate + CO2 + NADH [RHEA:13869]
